# Pantothenate and CoA biosynthesis - Providencia lanzhouensis
KEGG pathway plaz00770
Organism: Providencia lanzhouensis (Prokaryotes > Bacteria > Enterobacteria > Providencia)
The steps and any description are KEGG's general ones. This genome's genes are matched to them by orthology.
Class: Metabolism > Metabolism of cofactors and vitamins

Pantothenate biosynthesis, valine/L-aspartate => pantothenate (module M00119, complete in this genome):
(1) L-Valine <=> 3-Methyl-2-oxobutanoic acid. L-Valine + 2-Oxoglutarate <=> 3-Methyl-2-oxobutanoic acid + L-Glutamate (R01214, EC 2.6.1.42). Catalysed by branched-chain amino acid aminotransferase: ACIH2S_18420.
(2) 3-Methyl-2-oxobutanoic acid => 2-Dehydropantoate. 5,10-Methylenetetrahydrofolate + 3-Methyl-2-oxobutanoic acid + H2O <=> Tetrahydrofolate + 2-Dehydropantoate (R01226, EC 2.1.2.11). Catalysed by 3-methyl-2-oxobutanoate hydroxymethyltransferase: panB (ACIH2S_14855).
(3) 2-Dehydropantoate <=> (R)-Pantoate. (R)-Pantoate + NADP+ <=> 2-Dehydropantoate + NADPH + H+ (R02472, EC 1.1.1.169). Catalysed by 2-dehydropantoate 2-reductase: panE (ACIH2S_03915).
(4) New starting compound: L-Aspartate => beta-Alanine. L-Aspartate <=> beta-Alanine + CO2 (R00489, EC 4.1.1.11). Catalysed by aspartate 1-decarboxylase: panD (ACIH2S_14865).
(5) (R)-Pantoate + beta-Alanine => Pantothenate. ATP + (R)-Pantoate + beta-Alanine <=> AMP + Diphosphate + Pantothenate (R02473, EC 6.3.2.1). Catalysed by pantoate--beta-alanine ligase: panC (ACIH2S_14860).

Coenzyme A biosynthesis, pantothenate => CoA (module M00120, complete in this genome):
(1) Pantothenate => D-4'-Phosphopantothenate. ATP + Pantothenate <=> ADP + D-4'-Phosphopantothenate (R03018, EC 2.7.1.33). Catalysed by type I pantothenate kinase: coaA (ACIH2S_18725).
(2) D-4'-Phosphopantothenate => (R)-4'-Phosphopantothenoyl-L-cysteine. CTP + D-4'-Phosphopantothenate + L-Cysteine <=> CMP + Diphosphate + (R)-4'-Phosphopantothenoyl-L-cysteine (R04231, EC 6.3.2.5). Catalysed by phosphopantothenoylcysteine decarboxylase / phosphopantothenate---cysteine ligase: coaBC (ACIH2S_19210).
(3) (R)-4'-Phosphopantothenoyl-L-cysteine => Pantetheine 4'-phosphate. (R)-4'-Phosphopantothenoyl-L-cysteine <=> Pantetheine 4'-phosphate + CO2 (R03269, EC 4.1.1.36). Catalysed by phosphopantothenoylcysteine decarboxylase / phosphopantothenate---cysteine ligase: coaBC.
(4) Pantetheine 4'-phosphate <=> Dephospho-CoA. ATP + Pantetheine 4'-phosphate <=> Diphosphate + Dephospho-CoA (R03035, EC 2.7.7.3). Catalysed by pantetheine-phosphate adenylyltransferase: coaD (ACIH2S_19155).
(5) Dephospho-CoA => CoA. ATP + Dephospho-CoA <=> ADP + CoA (R00130, EC 2.7.1.24). Catalysed by dephospho-CoA kinase: coaE (ACIH2S_14010).

Further reactions:
- Pantetheine 4'-phosphate <=> Dephospho-CoA. Dephospho-CoA + H2O <=> Pantetheine 4'-phosphate + AMP (R03036, EC 3.6.1.9). Catalysed by nucleoside triphosphate diphosphatase: mazG (ACIH2S_14785).
- CoA + Apo-[acyl-carrier protein] => Acyl-carrier protein + Adenosine 3',5'-bisphosphate. CoA + Apo-[acyl-carrier protein] <=> Adenosine 3',5'-bisphosphate + Acyl-carrier protein (R01625, EC 2.7.8.7). Catalysed by holo-[acyl-carrier protein] synthase: acpS (ACIH2S_13175).
- Acyl-carrier protein => Pantetheine 4'-phosphate + Apo-[acyl-carrier protein]. Acyl-carrier protein + H2O <=> Pantetheine 4'-phosphate + Apo-[acyl-carrier protein] (R01623, EC 3.1.4.14). Catalysed by acyl carrier protein phosphodiesterase: ACIH2S_03790.
- Pyruvate => (S)-2-Acetolactate. (S)-2-Acetolactate + CO2 <=> 2 Pyruvate (R00226, EC 2.2.1.6). Catalysed by acetolactate synthase I/II/III large subunit: ilvB (ACIH2S_02585), ilvI (ACIH2S_14135), ilvG (ACIH2S_18430); acetolactate synthase I/III small subunit: ilvN (ACIH2S_02590), ilvN (ACIH2S_14130); acetolactate synthase II small subunit: ilvM (ACIH2S_18425).
- (S)-2-Acetolactate => (R)-2,3-Dihydroxy-3-methylbutanoate. (R)-2,3-Dihydroxy-3-methylbutanoate + NADP+ <=> (S)-2-Acetolactate + NADPH + H+ (R04439, EC 1.1.1.86). Catalysed by ketol-acid reductoisomerase: ilvC (ACIH2S_18400).
- (R)-2,3-Dihydroxy-3-methylbutanoate => 3-Methyl-2-oxobutanoic acid. (R)-2,3-Dihydroxy-3-methylbutanoate <=> 3-Methyl-2-oxobutanoic acid + H2O (R04441, EC 4.2.1.9). Catalysed by dihydroxy-acid dehydratase: ilvD (ACIH2S_18415).
- Pantetheine => Pantetheine 4'-phosphate. ATP + Pantetheine <=> ADP + Pantetheine 4'-phosphate (R02971, EC 2.7.1.33). Catalysed by type I pantothenate kinase: coaA.
- N-((R)-Pantothenoyl)-L-cysteine => (R)-4'-Phosphopantothenoyl-L-cysteine. ATP + N-((R)-Pantothenoyl)-L-cysteine <=> ADP + (R)-4'-Phosphopantothenoyl-L-cysteine (R04391, EC 2.7.1.33). Catalysed by type I pantothenate kinase: coaA.

Modules complete in this genome:
- Valine/isoleucine biosynthesis, pyruvate => valine / 2-oxobutanoate => isoleucine (M00019)
- Pantothenate biosynthesis, valine/L-aspartate => pantothenate (M00119)
- Coenzyme A biosynthesis, pantothenate => CoA (M00120)
